One subsystem of AGORA2 Anaerostipes hadrus ERR2221199, a genome-scale metabolic model of Anaerostipes hadrus ERR2221199, version 2.01: 9 reactions and 8 genes.

1. Oxaloacetate synthase, reversible, EC 2.3.3.1, 2.3.3.3, 4.1.3.7
   Citrate + Coenzyme A + proton <-> Acetyl-CoA + Water + Oxaloacetate  (cytosol)
   Genes: ERR2221199.contigs.RAST.CDS.618 or ERR2221199.contigs.RAST.CDS.2514 or ERR2221199.contigs.RAST.CDS.1978
   MetaNetX MNXR1298

2. phosphoenolpyruvate carboxykinase, EC 4.1.1.49
   ATP + Oxaloacetate <-> ADP + Carbon dioxide + Phosphoenolpyruvate  (cytosol)
   Genes: ERR2221199.contigs.RAST.CDS.311
   MetaNetX MNXR4383

3. succinate dehyrdogenase, EC 1.3.99.1
   Flavin adenine dinucleotide reduced + Ubiquinone-8 <-> Flavin adenine dinucleotide oxidized + Ubiquinol-8  (cytosol)
   Genes: ERR2221199.contigs.RAST.CDS.1012 and ERR2221199.contigs.RAST.CDS.1013
   MetaNetX MNXR84240

4. fumarate reductase, EC 1.3.99.1
   Fumarate + Menaquinol 8 -> Menaquinone 8 + Succinate  (cytosol)
   Genes: ERR2221199.contigs.RAST.CDS.1013 or (ERR2221199.contigs.RAST.CDS.1013 and ERR2221199.contigs.RAST.CDS.1012)
   MetaNetX MNXR26704

5. succinate dehydrogenase, EC 1.3.5.2
   Flavin adenine dinucleotide oxidized + Succinate <-> Flavin adenine dinucleotide reduced + Fumarate  (cytosol)
   Genes: unknown gene and ERR2221199.contigs.RAST.CDS.1013 and ERR2221199.contigs.RAST.CDS.1012
   MetaNetX MNXR82874

6. fumarate reductase, EC 1.3.99.1
   2-Demethylmenaquinol 8 + Fumarate -> 2-Demethylmenaquinone 8 + Succinate  (cytosol)
   Genes: ERR2221199.contigs.RAST.CDS.1013 or (ERR2221199.contigs.RAST.CDS.1013 and ERR2221199.contigs.RAST.CDS.1012)
   MetaNetX MNXR69006

7. succinate dehydrogenase (irreversible), EC 1.3.5.2
   Ubiquinone-8 + Succinate -> Fumarate + Ubiquinol-8  (cytosol)
   Genes: ERR2221199.contigs.RAST.CDS.1013 or (ERR2221199.contigs.RAST.CDS.1012 and ERR2221199.contigs.RAST.CDS.1013)
   MetaNetX MNXR69008

8. fumarate reductase, EC 1.3.99.1
   Fumarate + Ubiquinol-8 -> Ubiquinone-8 + Succinate  (cytosol)

9. Fumarase, EC 4.2.1.2
   Fumarate + Water <-> L-malate  (cytosol)
   Genes: ERR2221199.contigs.RAST.CDS.484 or ERR2221199.contigs.RAST.CDS.485
   Rhea 12463; KEGG R01082; MetaNetX MNXR99705

Genes: ERR2221199.contigs.RAST.CDS.1013, ERR2221199.contigs.RAST.CDS.1012, ERR2221199.contigs.RAST.CDS.484, ERR2221199.contigs.RAST.CDS.485, ERR2221199.contigs.RAST.CDS.618, ERR2221199.contigs.RAST.CDS.2514, ERR2221199.contigs.RAST.CDS.1978, ERR2221199.contigs.RAST.CDS.311

Subsystem: Citric acid cycle